MapMan bin: Phytohormone action > auxin > perception and signal transduction > substrate adaptor of SCF ubiquitin ligase (TIR1/AFB)
Species: Avicennia marina
Database: MapMan bin assignment (PLAZA 5.0)
Identifier: 11.2.2.1
Parent bin: Phytohormone action > auxin > perception and signal transduction

Genes assigned to this bin (6):
MSTRG.14676, MSTRG.7287, MSTRG.24118, MSTRG.12595, MSTRG.18189, MSTRG.21599
